L-methionine biosynthesis via salvage pathway in Vescimonas fastidiosa

Class: Amino-acid biosynthesis. Proteins placed by automatic annotation (unreviewed entries).

Other members. Genes: mtnN (MM35RIKEN_21440, A0A810Q131)
